Trans-cinnamate biosynthesis in Arachis hypogaea

Class: Phenylpropanoid metabolism. Proteins placed by automatic annotation (unreviewed entries).

Sub-pathway: trans-cinnamate from L-phenylalanine
Step 1 of 1: phenylalanine ammonia-lyase (EC 4.3.1.24); phenylalanine/tyrosine ammonia-lyase (EC 4.3.1.25). Genes: PAL (D4NYK8), Ahy_B09g099022 (A0A444XSQ9), Ahy_B08g089159 (A0A444XWY7), Ahy_B08g094055 (A0A444Y7Q5), Ahy_B07g088932 (A0A444YFX2), Ahy_B06g082356 (A0A444YN95), Ahy_B05g078084 (A0A444Z6A4), Ahy_A09g041467 (A0A445BCV3), Ahy_A08g039339 (A0A445BWI0), Ahy_A08g041020 (A0A445C1F0), Ahy_A07g031003 (A0A445C2I5), Ahy_A06g028511 (A0A445CR60), Ahy_A02g005502 (A0A445E7A3)
  L-phenylalanine = (E)-cinnamate + NH4(+) [RHEA:21384]
